L-threonine biosynthesis in Rhodoplanes roseus

Class: Amino-acid biosynthesis. Proteins placed by automatic annotation (unreviewed entries).

Sub-pathway: L-threonine from L-aspartate
Step 1 of 5: aspartate kinase (EC 2.7.2.4). Genes: CH341_24525 (A0A327KRV7)
  L-aspartate + ATP = 4-phospho-L-aspartate + ADP [RHEA:23776]
Step 2 of 5: aspartate-semialdehyde dehydrogenase (EC 1.2.1.11). Genes: asd (CH341_30570, A0A327KBC7)
  L-aspartate 4-semialdehyde + phosphate + NADP(+) = 4-phospho-L-aspartate + NADPH + H(+) [RHEA:24284]
Step 4 of 5: homoserine kinase (EC 2.7.1.39). Genes: thrB (CH341_08845, A0A327L9S5)
  L-homoserine + ATP = O-phospho-L-homoserine + ADP + H(+) [RHEA:13985]
Step 5 of 5: threonine synthase (EC 4.2.3.1). Genes: CH341_16760 (A0A327KY79)
  O-phospho-L-homoserine + H2O = L-threonine + phosphate [RHEA:10840]

Not placed at a step:
Other members. Genes: CH341_26710 (A0A327KKM1)
